D-glucarate degradation in Actinophytocola algeriensis

Class: Carbohydrate acid metabolism. Proteins placed by automatic annotation (unreviewed entries).

Sub-pathway: 2,5-dioxopentanoate from D-glucarate
Step 2 of 2: 5-dehydro-4-deoxyglucarate dehydratase (EC 4.2.1.41). Genes: FHR82_001392 (A0A7W7VCP8)
  5-dehydro-4-deoxy-D-glucarate + H(+) = 2,5-dioxopentanoate + CO2 + H2O [RHEA:24608]
